Pentose phosphate pathway in Salimicrobium flavidum

Class: Carbohydrate degradation. Proteins placed by automatic annotation (unreviewed entries).

Sub-pathway: D-glyceraldehyde 3-phosphate and beta-D-fructose 6-phosphate from D-ribose 5-phosphate and D-xylulose 5-phosphate (non-oxidative stage)
Step 2 of 3: transaldolase (EC 2.2.1.2). Genes: tal (SAMN05421687_102313, A0A1N7IVM3)
  D-sedoheptulose 7-phosphate + D-glyceraldehyde 3-phosphate = D-erythrose 4-phosphate + beta-D-fructose 6-phosphate [RHEA:17053]

Sub-pathway: D-ribulose 5-phosphate from D-glucose 6-phosphate (oxidative stage)
Step 1 of 3: glucose-6-phosphate dehydrogenase (NADP(+)) (EC 1.1.1.49); glucose-6-phosphate dehydrogenase [NAD(P)(+)] (EC 1.1.1.363). Genes: zwf (SAMN05421687_104206, A0A1N7J9F1)
  D-glucose 6-phosphate + NADP(+) = 6-phospho-D-glucono-1,5-lactone + NADPH + H(+) [RHEA:15841]
Step 3 of 3: phosphogluconate dehydrogenase (NADP(+)-dependent, decarboxylating) (EC 1.1.1.44). Genes: SAMN05421687_101631 (A0A1N7INF1)
  6-phospho-D-gluconate + NADP(+) = D-ribulose 5-phosphate + CO2 + NADPH [RHEA:10116]
